Organism: Actinacidiphila rubida. Proteins placed by automatic annotation (unreviewed entries).

Member: coproporphyrinogen III oxidase (coproporphyrin-forming) (EC 1.3.3.15). Genes: SAMN05216267_100446 (A0A1H8FTD0)
  coproporphyrinogen III + 3 O2 = coproporphyrin III + 3 H2O2 [RHEA:43436]
Member: coproporphyrin ferrochelatase (EC 4.99.1.9). Genes: cpfC (SAMN05216267_1004146, A0A1H8FZX1)
  Fe-coproporphyrin III + 2 H(+) = coproporphyrin III + Fe(2+) [RHEA:49572]

Pathway: protoheme biosynthesis (porphyrin-containing compound metabolism) in Actinacidiphila rubida.
